A KEGG organism pathway
Organism: Hahella chejuensis (Prokaryotes > Bacteria > other Gammaproteobacteria > Hahella)
Genes are placed on KEGG's reference pathway by orthology. The organism may not use every step.

Reactions:
  Succinate + Quinone => Fumarate + Hydroquinone. Quinone + Succinate <=> Hydroquinone + Fumarate (R02164, EC 1.3.5.1). Catalysed by succinate dehydrogenase flavoprotein subunit: sdhA (HCH_04747); succinate dehydrogenase iron-sulfur subunit: sdhB (HCH_04746); succinate dehydrogenase cytochrome b subunit: sdhC (HCH_04749); succinate dehydrogenase membrane anchor subunit: sdhD (HCH_04748).

Other genes on the map:
  HCH_06629: NADH dehydrogenase, FAD-containing subunit [K03885; EC 1.6.5.9]
  petA (HCH_05900): ubiquinol-cytochrome c reductase, iron-sulfur subunit [K00411; EC 7.1.1.8]
  HCH_05899: Cytochrome b subunit of the bc complex [K00412]
  HCH_05898: Cytochrome c1 [K00413]
  cyoE (HCH_00054): protoheme IX farnesyltransferase [K02257; EC 2.5.1.141]
  coxC (HCH_00049): cytochrome-c oxidase, subnunit III [K02276; EC 7.1.1.9]
  coxA (HCH_00048): cytochrome-c oxidase, subunit I [K02274; EC 7.1.1.9]
  coxB (HCH_00047): cytochrome-c oxidase, subunit II [K02275; EC 7.1.1.9]
  HCH_00053: uncharacterized protein required for cytochrome oxidase assembly [K02259; EC 1.17.99.9]
  ccoN (HCH_02276): cytochrome c oxidase, cbb3-type, subunit I [K00404; EC 7.1.1.9]
  ccoO (HCH_02275): cytochrome c oxidase, cbb3-type, subunit II [K00405]
  ccoQ (HCH_02274): cytochrome c oxidase, cbb3-type, subunit CcoQ [K00407]
  ccoP (HCH_02273): cytochrome c oxidase, cbb3-type, subunit III [K00406]
  cydA (HCH_00693): Cytochrome bd-type quinol oxidase, subunit 1 [K00425; EC 7.1.1.7]
  cydB (HCH_00692): cytochrome d ubiquinol oxidase, subunit II [K00426; EC 7.1.1.7]
  atpA2 (HCH_07073): ATP synthase F1, alpha subunit [K02111; EC 7.1.2.2, 7.2.2.1]
  atpA1 (HCH_00917): ATP synthase F1, alpha subunit [K02111; EC 7.1.2.2, 7.2.2.1]
  atpD2 (HCH_07071): ATP synthase F1, beta subunit [K02112; EC 7.1.2.2, 7.2.2.1]
  atpD1 (HCH_00923): ATP synthase F1, beta subunit [K02112; EC 7.1.2.2, 7.2.2.1]
  atpG1 (HCH_00915): F0F1-type ATP synthase, gamma subunit [K02115]
  atpG2 (HCH_07072): F0F1-type ATP synthase, gamma subunit [K02115]
  atpH (HCH_07075): ATP synthase F1, delta subunit [K02113]
  atpC2 (HCH_07070): F0F1-type ATP synthase, epsilon subunit (mitochondrial delta subunit) [K02114]
  atpC1 (HCH_00922): F0F1-type ATP synthase, epsilon subunit (mitochondrial delta subunit) [K02114]
  atpB2 (HCH_07078): ATP synthase F0, A subunit [K02108]
  atpB1 (HCH_00920): ATP synthase F0, A subunit [K02108]
  atpF1 (HCH_00918): F0F1-type ATP synthase, subunit b [K02109]
  atpF2 (HCH_07076): F0F1-type ATP synthase, subunit b [K02109]
  atpE1 (HCH_00919): ATP synthase F0, C subunit [K02110]
  atpE2 (HCH_07077): ATP synthase F0, C subunit [K02110]
  HCH_01060: Inorganic pyrophosphatase [K01507; EC 3.6.1.1]
  HCH_01005: Polyphosphate kinase [K00937; EC 2.7.4.1]

Name of this pathway: Oxidative phosphorylation - Hahella chejuensis
KEGG pathway hch00190
Class: Metabolism > Energy metabolism

Modules complete in this genome:
  Cytochrome c oxidase, cbb3-type (M00156)
  Succinate dehydrogenase, prokaryotes (M00149)
  Cytochrome bc1 complex respiratory unit (M00151)
  Cytochrome c oxidase, prokaryotes (M00155)
  F-type ATPase, prokaryotes and chloroplasts (M00157)
